Clusters of the STRING functional association network
Organism: Chromobacterium violaceum ATCC 12472
Each line gives the genes, then the name.

CV_RS00380, gloB, sdaA2, sdaC, gloA, CV_RS09860, dsdA, sdaA1 -> Mixed, incl. Serine dehydratase beta chain, and Methylglyoxal metabolic process
CV_RS00285, CV_RS03080, CV_RS03085, mdlB, mdlA, CV_RS03100, CV_RS10865, CV_RS10875, CV_RS11380, fkpA, CV_RS11715, CV_RS13105, bscC, bscZ, bcsB, bscA, bcsQ, emrE, CV_RS13140, CV_RS13145, pgaD, hmsR, hmsF, hmsH, CV_RS14410, CV_RS14415, CV_RS14420, CV_RS14425, CV_RS15235, CV_RS15635, CV_3280, CV_RS16175, CV_RS17615, CV_RS19315, CV_RS19355, pgaB -> Mostly uncharacterized, incl. Tetratricopeptide-like helical domain superfamily, and Cellulose biosynthesis
CV_RS00285, CV_RS03080, CV_RS03085, mdlB, mdlA, CV_RS03100, CV_RS10865, CV_RS10875, CV_RS11380, fkpA, CV_RS13105, bscC, bscZ, bcsB, bscA, bcsQ, emrE, CV_RS13140, CV_RS13145, CV_RS15235, CV_RS15635, CV_RS17615, CV_RS19315, CV_RS19355 -> Mostly uncharacterized, incl. Cellulose biosynthesis, and Histone modification
CV_RS00285, CV_RS10865, CV_RS10875, CV_RS11380, fkpA, CV_RS13105, bscC, bscZ, bcsB, bscA, bcsQ, emrE, CV_RS13140, CV_RS13145, CV_RS15235, CV_RS15635, CV_RS17615, CV_RS19315, CV_RS19355 -> Mixed, incl. Cellulose biosynthesis, and Histone modification
CV_RS10865, CV_RS10875, fkpA, CV_RS15635, CV_RS19315, CV_RS19355 -> Mixed, incl. GMC oxidoreductase, and Cyclophilin type peptidyl-prolyl cis-trans isomerase/CLD
bscC, bscZ, bcsB, bscA, bcsQ -> Cellulose biosynthesis, and Cellulase activity
CV_RS16865, priB, rplS, trmD, rimM -> Mixed, incl. Primosome PriB/single-strand DNA-binding, and tRNA (guanine) methyltransferase activity
CV_RS03080, CV_RS03085, mdlB, mdlA, CV_RS03100 -> ATPase-coupled lipid transmembrane transporter activity, and Deoxyribonuclease, TatD-related, conserved site
pgaD, hmsR, hmsF, hmsH, CV_RS14410, CV_RS14415, CV_RS14420, CV_RS14425, CV_3280, CV_RS16175 -> Mixed, incl. Cell-substrate adhesion, and Sodium/solute symporter
pgaD, hmsR, hmsF, hmsH, CV_RS14410 -> Mixed, incl. Glutamine amidotransferase domain, and Hypothetical glycosyl hydrolase family 13
cyaY, CV_RS05305, CV_RS05310, iscX, fdx2, CV_RS05340, hscB, iscA, nifU, nifS, iscR, mrp, ygfZ, CV_RS10690, CV_RS14325, CV_RS14330, ispZ, CV_RS14340, CV_RS14345, CV_RS14350, CV_RS14355, CV_RS14360, CV_RS16320, hflK, hlfC, CV_RS16340, CV_RS16345, CV_RS17190, grxD, erpA -> Mixed, incl. Iron-sulfur cluster assembly, and Stomatin/HflK family
cyaY, iscX, fdx2, CV_RS05340, hscB, iscA, nifU, nifS, iscR, mrp, ygfZ, CV_RS10690, CV_RS14345, CV_RS17190, grxD, erpA -> Iron-sulfur cluster assembly, and Transcription regulator Rrf2
cyaY, iscX, fdx2, CV_RS05340, hscB, iscA, nifU, nifS, iscR, CV_RS17190 -> Iron-sulfur cluster assembly, and Transcription regulator Rrf2
fdx2, hscB, iscA, nifU, nifS -> [2Fe-2S] cluster assembly, and FeS cluster biogenesis
mrp, ygfZ, CV_RS10690, CV_RS14345, grxD, erpA -> Iron-sulfur cluster assembly, and BolA protein
CV_RS14325, CV_RS14330, ispZ, CV_RS14340, CV_RS14350, CV_RS14355, CV_RS14360, CV_RS16320, hflK, hlfC, CV_RS16340, CV_RS16345 -> Mixed, incl. Stomatin/HflK family, and Peptidyl-prolyl cis-trans isomerase, PpiC-type
ispZ, CV_RS14340, CV_RS14350, CV_RS14355, CV_RS14360 -> Peptidyl-prolyl cis-trans isomerase, PpiC-type, and YCII-related
CV_RS16320, hflK, hlfC, CV_RS16340, CV_RS16345 -> Stomatin/HflK family, and Response to pH
CV_RS01905, bioD, ubiE, CV_0990, aarF, ndh, ubiG, ubiF, CV_RS09495, CV_RS13470, CV_RS13475, CV_RS13850, CV_RS15305, CV_RS15310, visC, ubiH, pepP, CV_RS15335, CV_RS15350, rnfE, ubiX, coq7, CV_RS16735, CV_RS16750, CV_RS17065, CV_RS17070, CV_RS17130, ubiA, sspB, sspA, CV_RS19870, CV_RS20090, CV_RS20095, apaH, ubiD, bioA, CV_RS20880, CV_RS21710, paiA, bioC, bioH, CV_RS21730, bioF, bioB -> Mixed, incl. Quinone metabolic process, and Biotin biosynthesis
CV_RS01905, ubiE, ubiG, ubiF, CV_RS15305, CV_RS15310, visC, ubiH, pepP, CV_RS15335, CV_RS15350, rnfE, ubiX, coq7, CV_RS17065, CV_RS17070, ubiA, sspB, sspA, CV_RS19870, CV_RS20090, CV_RS20095, apaH, ubiD -> Mixed, incl. Ubiquinone and other terpenoid-quinone biosynthesis, and SGNH hydrolase superfamily
CV_RS01905, ubiE, ubiG, ubiF, CV_RS15305, CV_RS15310, visC, ubiH, pepP, CV_RS15335, CV_RS15350, ubiX, coq7, ubiA, ubiD -> Ubiquinone and other terpenoid-quinone biosynthesis, and acyl-CoA binding
ubiG, visC, ubiH, ubiX, ubiA, ubiD -> Ubiquinone and other terpenoid-quinone biosynthesis
nusA, rpoZ, rpoA, rpoC, rpoB -> RNA polymerase
CV_RS15305, CV_RS15310, pepP, CV_RS15335, CV_RS15350 -> Mixed, incl. acyl-CoA binding, and Aminopeptidase P, N-terminal
rnfE, CV_RS17065, CV_RS17070, sspB, sspA, CV_RS19870 -> Mixed, incl. Regulation of protein catabolic process, and Polyketide cyclase / dehydrase and lipid transport
bioD, CV_RS09495, CV_RS13470, CV_RS13475, CV_RS16735, CV_RS16750, CV_RS17130, bioA, CV_RS20880, CV_RS21710, paiA, bioC, bioH, CV_RS21730, bioF, bioB -> Mixed, incl. Biotin biosynthesis, and Methyltransferase type 11
bioD, CV_RS16735, CV_RS16750, bioA, CV_RS21710, paiA, bioC, bioH, CV_RS21730, bioF, bioB -> Biotin biosynthesis, and Menaquinone metabolic process
CV_RS21710, paiA, bioC, bioH, CV_RS21730 -> Biotin biosynthesis, and Menaquinone metabolic process
CV_RS01370, CV_RS01375, CV_RS01395, kup2, pitA, pstB, pstA, pstC, pstS, phoU, ppx, corA, CV_RS06630, mscL, CV_RS06640, CV_RS07800, kdpE, kdpD, kdpC, kdpB, kdpA, ppk2, CV_RS11400, CV_RS11610, CV_RS11615, CV_RS11620, CV_RS14205, CV_RS14210, CV_RS14225, kefB, CV_RS16545, ppK, CV_RS16555, CV_RS16560, ettA, CV_RS17605, CV_RS17610, CV_RS17620, CV_RS17625, CV_RS17635, mgtE, CV_RS21215 -> Mixed, incl. Potassium ion transport, and Phosphate ion transport
CV_RS01370, CV_RS01375, CV_RS01395, kup2, CV_RS06630, mscL, CV_RS06640, CV_RS07800, kdpE, kdpD, kdpC, kdpB, kdpA, CV_RS11400, CV_RS11610, CV_RS11615, CV_RS11620, CV_RS14205, CV_RS14210, CV_RS14225, kefB, CV_RS17605, CV_RS17610, CV_RS17620, CV_RS17625, CV_RS17635 -> Mixed, incl. Potassium ion transport, and Mechanosensitive ion channel activity
CV_RS01370, CV_RS01375, CV_RS01395, kup2, CV_RS06630, mscL, CV_RS06640, CV_RS07800, kdpE, kdpD, kdpC, kdpB, kdpA, CV_RS11400, CV_RS14205, CV_RS14210, CV_RS14225, kefB -> Mixed, incl. Potassium ion transport, and Mechanosensitive ion channel activity
CV_RS01370, CV_RS01375, CV_RS01395, CV_RS06630, mscL, CV_RS06640, CV_RS11400, CV_RS14205, CV_RS14210, CV_RS14225, kefB -> Mixed, incl. Mechanosensitive ion channel activity, and Cation/H+ exchanger
CV_RS01370, CV_RS01375, CV_RS01395, CV_RS11400, kefB -> Mechanosensitive ion channel MscS, C-terminal, and Antiport
kdpE, kdpD, kdpC, kdpB, kdpA -> P-type ion transporter activity, and Domain of unknown function (DUF4118)
CV_RS11610, CV_RS11615, CV_RS11620, CV_RS17605, CV_RS17610, CV_RS17620, CV_RS17625, CV_RS17635 -> Mixed, incl. TerB-like, and Thioesterase-like superfamily
pitA, pstB, pstA, pstC, pstS, phoU, ppx, corA, ppk2, ppK, mgtE, CV_RS21215 -> Phosphate ion transport, and Polyphosphate kinase activity
pstB, pstA, pstC, pstS, phoU -> Phosphate ion transport
CV_RS04015, ugd, CV_RS24340, CV_RS19205, CV_3883, galE, CV_RS19225, CV_RS19230, CV_RS19235, CV_RS19240, CV_RS19250, rfbH, rfbG, ddhA, galU, rmlB, rfbD, rfbA, rfbC, rfe, CV_4018, wecC, wecB, CV_RS22420, CV_RS23700, CV_RS23125, capH, CV_RS23705, CV_RS23135, CV_RS23710, neuA, CV_RS23715, CV_RS19925, neuB, CV_RS19935, neuC, CV_RS19945, CV_RS19950, CV_4036, CV_RS20035, CV_RS20370, CV_RS20375, CV_RS20380, spsC, CV_RS20390, CV_RS20395, CV_RS20405, wzx, CV_RS20415, CV_RS20420, CV_RS20425, CV_RS20430, CV_RS20435, udg, ttcA, CV_RS20455 -> O-Antigen nucleotide sugar biosynthesis, and Polysaccharide biosynthetic process
CV_RS04015, ugd, CV_RS24340, CV_RS19205, CV_3883, galE, CV_RS19225, CV_RS19230, CV_RS19235, CV_RS19240, CV_RS19250, rfbH, rfbG, ddhA, galU, rmlB, rfbD, rfbA, rfbC, CV_4018, wecC, wecB, CV_RS22420, CV_RS23700, CV_RS23125, capH, CV_RS23705, CV_RS23135, CV_RS23710, neuA, CV_RS23715, CV_RS19925, neuB, CV_RS19935, neuC, CV_RS19945, CV_RS19950, CV_4036, CV_RS20370, CV_RS20375, CV_RS20380, spsC, CV_RS20390, CV_RS20395 -> O-Antigen nucleotide sugar biosynthesis, and Polysaccharide biosynthetic process
CV_RS04015, ugd, CV_RS24340, CV_RS19205, CV_3883, galE, CV_RS19225, CV_RS19230, CV_RS19235, CV_RS19240, CV_RS19250, rfbH, rfbG, ddhA, galU, rmlB, rfbD, rfbA, rfbC, CV_RS20370, CV_RS20375, CV_RS20380, spsC, CV_RS20390, CV_RS20395 -> Mixed, incl. O-Antigen nucleotide sugar biosynthesis, and Glycosyl transferases group 1
